L-serine biosynthesis in Winogradskyella arenosi

Class: Amino-acid biosynthesis. Proteins placed by automatic annotation (unreviewed entries).

Sub-pathway: L-serine from 3-phospho-D-glycerate
Step 2 of 3: phosphoserine transaminase (EC 2.6.1.52). Genes: serC (DFQ08_104214, A0A368ZI43)
  O-phospho-L-serine + 2-oxoglutarate = 3-phosphooxypyruvate + L-glutamate [RHEA:14329]
  4-(phosphooxy)-L-threonine + 2-oxoglutarate = (R)-3-hydroxy-2-oxo-4-phosphooxybutanoate + L-glutamate [RHEA:16573]
Step 3 of 3: phosphoserine phosphatase (EC 3.1.3.3). Genes: DFQ08_102680 (A0A368ZK39)
  O-phospho-L-serine + H2O = L-serine + phosphate [RHEA:21208]
  O-phospho-D-serine + H2O = D-serine + phosphate [RHEA:24873]
